MapMan bin: Chromatin organisation > post-translational histone modification > histone methylation > arginine methylation
Species: Glycine max
Database: MapMan bin assignment (MapMan store resource 533)
Identifier: 12.3.1.2
Parent bin: Chromatin organisation > post-translational histone modification > histone methylation
Child terms with annotated genes: Chromatin organisation > post-translational histone modification > histone methylation > arginine methylation > histone methylase (PRMT1) (2); Chromatin organisation > post-translational histone modification > histone methylation > arginine methylation > histone methylase (PRMT4) (4); Chromatin organisation > post-translational histone modification > histone methylation > arginine methylation > TDRD3-TOP3B methyl-arginine reader complex (3)

Chromatin organisation > post-translational histone modification > histone methylation > arginine methylation > histone methylase (PRMT1) (2):
- LOC100781777 (probable protein arginine N-methyltransferase 1)
- LOC100795951 (probable protein arginine N-methyltransferase 1-like)

Chromatin organisation > post-translational histone modification > histone methylation > arginine methylation > histone methylase (PRMT4) (4):
LOC100809620, LOC100780736, LOC100818828, LOC100807771

Chromatin organisation > post-translational histone modification > histone methylation > arginine methylation > TDRD3-TOP3B methyl-arginine reader complex (3):
glyma.04g151400, LOC100782461, LOC100791807
